Organism: Cettia cetti. Proteins placed by automatic annotation (unreviewed entries).

Member: molybdopterin molybdotransferase (EC 2.10.1.1); molybdopterin adenylyltransferase (EC 2.7.7.75). Genes: Gphn (CETCET_R04269, A0A7L3QDC4)
  adenylyl-molybdopterin + molybdate = Mo-molybdopterin + AMP + H(+) [RHEA:35047]
  molybdopterin + ATP + H(+) = adenylyl-molybdopterin + diphosphate [RHEA:31331]
Other members. Genes: Mocs1_1 (CETCET_R05840, A0A7L3R3P9)

Pathway: molybdopterin biosynthesis (cofactor biosynthesis) in Cettia cetti.
